Organism: Methylobacterium haplocladii. Proteins placed by automatic annotation (unreviewed entries).

Sub-pathway: CMP-3-deoxy-D-manno-octulosonate from 3-deoxy-D-manno-octulosonate and CTP
Step 1 of 1: 3-deoxy-manno-octulosonate cytidylyltransferase (EC 2.7.7.38). Genes: kdsB (MHA02_21110, A0A512IPT9)
  3-deoxy-alpha-D-manno-oct-2-ulosonate + CTP = CMP-3-deoxy-beta-D-manno-octulosonate + diphosphate [RHEA:23448]

Pathway: CMP-3-deoxy-D-manno-octulosonate biosynthesis (nucleotide-sugar biosynthesis) in Methylobacterium haplocladii.
